(R)-mevalonate biosynthesis in Chrysemys picta bellii

Class: Metabolic intermediate biosynthesis. Proteins placed by automatic annotation (unreviewed entries).

Sub-pathway: (R)-mevalonate from acetyl-CoA
Step 2 of 3: hydroxymethylglutaryl-CoA synthase (EC 2.3.3.10). Genes: HMGCS2 (A0A8C3FBT5), HMGCS1 (A0A8C3FJI8)
  acetoacetyl-CoA + acetyl-CoA + H2O = (3S)-3-hydroxy-3-methylglutaryl-CoA + CoA + H(+) [RHEA:10188]
Step 3 of 3: hydroxymethylglutaryl-CoA reductase (NADPH) (EC 1.1.1.34). Genes: HMGCR (A0A8C3F7M4)
  (R)-mevalonate + 2 NADP(+) + CoA = (3S)-3-hydroxy-3-methylglutaryl-CoA + 2 NADPH + 2 H(+) [RHEA:15989]
